Organism: Pseudogulbenkiania ferrooxidans 2002. Proteins placed by automatic annotation (unreviewed entries).

Sub-pathway: 2-amino-4-hydroxy-6-hydroxymethyl-7,8-dihydropteridine diphosphate from 7,8-dihydroneopterin triphosphate
Step 3 of 4: dihydroneopterin aldolase (EC 4.1.2.25); 7,8-dihydroneopterin epimerase (EC 5.1.99.8). Genes: FuraDRAFT_1391 (B9Z206)
  7,8-dihydroneopterin = 6-hydroxymethyl-7,8-dihydropterin + glycolaldehyde [RHEA:10540]
  7,8-dihydroneopterin = 7,8-dihydromonapterin [RHEA:45328]

Sub-pathway: 7,8-dihydrofolate from 2-amino-4-hydroxy-6-hydroxymethyl-7,8-dihydropteridine diphosphate and 4-aminobenzoate
Step 1 of 2: dihydropteroate synthase (EC 2.5.1.15). Genes: FuraDRAFT_0477 (B9YZE2)
  (7,8-dihydropterin-6-yl)methyl diphosphate + 4-aminobenzoate = 7,8-dihydropteroate + diphosphate [RHEA:19949]
Step 2 of 2: tetrahydrofolate synthase (EC 6.3.2.17); dihydrofolate synthase (EC 6.3.2.12). Genes: FuraDRAFT_1565 (B9Z2K2)
  (6S)-5,6,7,8-tetrahydrofolyl-(gamma-L-Glu)(n) + L-glutamate + ATP = (6S)-5,6,7,8-tetrahydrofolyl-(gamma-L-Glu)(n+1) + ADP + phosphate + H(+) [RHEA:10580]
  7,8-dihydropteroate + L-glutamate + ATP = 7,8-dihydrofolate + ADP + phosphate + H(+) [RHEA:23584]
  10-formyltetrahydrofolyl-(gamma-L-Glu)(n) + L-glutamate + ATP = 10-formyltetrahydrofolyl-(gamma-L-Glu)(n+1) + ADP + phosphate + H(+) [RHEA:51904]
  (6R)-5,10-methylenetetrahydrofolyl-(gamma-L-Glu)(n) + L-glutamate + ATP = (6R)-5,10-methylenetetrahydrofolyl-(gamma-L-Glu)(n+1) + ADP + phosphate + H(+) [RHEA:51912]

Sub-pathway: 5,6,7,8-tetrahydrofolate from 7,8-dihydrofolate
Step 1 of 1: dihydrofolate reductase (EC 1.5.1.3). Genes: FuraDRAFT_2947 (B9Z6Q0)
  (6S)-5,6,7,8-tetrahydrofolate + NADP(+) = 7,8-dihydrofolate + NADPH + H(+) [RHEA:15009]

Not placed at a step:
Other members. Genes: FuraDRAFT_2257 (B9Z4H2)

Pathway: tetrahydrofolate biosynthesis (cofactor biosynthesis) in Pseudogulbenkiania ferrooxidans 2002.
